Organism: Litorivita pollutaquae. Proteins placed by automatic annotation (unreviewed entries).

Other members. Genes: efp (DI396_08510, A0A2V4NCY4)

Pathway: polypeptide chain elongation (protein biosynthesis) in Litorivita pollutaquae.
